Organism: Microdochium bolleyi. Proteins placed by automatic annotation (unreviewed entries).

Sub-pathway: L-valine from pyruvate
Step 1 of 4: acetolactate synthase (EC 2.2.1.6). Genes: Micbo1qcDRAFT_157761 (A0A136JEW9)
  2 pyruvate + H(+) = (2S)-2-acetolactate + CO2 [RHEA:25249]
Step 2 of 4: ketol-acid reductoisomerase (NADP(+)) (EC 1.1.1.86); ketol-acid reductoisomerase [NAD(P)(+)] (EC 1.1.1.383). Genes: Micbo1qcDRAFT_167171 (A0A136IRQ0)
  (2R)-2,3-dihydroxy-3-methylbutanoate + NADP(+) = (2S)-2-acetolactate + NADPH + H(+) [RHEA:22068]
  (2R,3R)-2,3-dihydroxy-3-methylpentanoate + NADP(+) = (S)-2-ethyl-2-hydroxy-3-oxobutanoate + NADPH + H(+) [RHEA:13493]
Step 3 of 4: dihydroxy-acid dehydratase (EC 4.2.1.9). Genes: Micbo1qcDRAFT_160762 (A0A136J6U1)
  (2R)-2,3-dihydroxy-3-methylbutanoate = 3-methyl-2-oxobutanoate + H2O [RHEA:24809]
  (2R,3R)-2,3-dihydroxy-3-methylpentanoate = (S)-3-methyl-2-oxopentanoate + H2O [RHEA:27694]
Step 3 of 4: dihydroxy-acid dehydratase (EC 4.2.1.9). Genes: Micbo1qcDRAFT_150611 (A0A136IUN0)
  (2R,3R)-2,3-dihydroxy-3-methylpentanoate = (S)-3-methyl-2-oxopentanoate + H2O [RHEA:27694]
  (2R)-2,3-dihydroxy-3-methylbutanoate = 3-methyl-2-oxobutanoate + H2O [RHEA:24809]

Not placed at a step:
Other members. Genes: Micbo1qcDRAFT_113670 (A0A136JIC3)

Pathway: L-valine biosynthesis (amino-acid biosynthesis) in Microdochium bolleyi.
